# Solute transport > carrier-mediated transport > MFS superfamily > anion transporter (Fabaceae-N70)

Organism: Elaeis guineensis
Source: MapMan bin assignment (PLAZA 5.0)

Genes assigned to this bin (16):
p5.00_sc00003_p0280, p5.00_sc00003_p0281, p5.00_sc00013_p0174, p5.00_sc00014_p0061, p5.00_sc00015_p0017, p5.00_sc00027_p0062, p5.00_sc00027_p0063, p5.00_sc00027_p0064, p5.00_sc00027_p0109, p5.00_sc00052_p0035, p5.00_sc00073_p0069, p5.00_sc00080_p0049, p5.00_sc00093_p0015, p5.00_sc00142_p0026, p5.00_sc00261_p0009, p5.00_sc00660_p0001

Identifier: 24.2.2.16
Parent bin: Solute transport > carrier-mediated transport > MFS superfamily
